Cellular respiration > oxidative phosphorylation > ATP synthase complex > peripheral MF1 subcomplex
Zea mays, MapMan bin assignment (MapMan store resource 537)

Identifier: 2.4.6.2
Parent bin: Cellular respiration > oxidative phosphorylation > ATP synthase complex
Child terms with annotated genes: Cellular respiration > oxidative phosphorylation > ATP synthase complex > peripheral MF1 subcomplex > subunit alpha (2); Cellular respiration > oxidative phosphorylation > ATP synthase complex > peripheral MF1 subcomplex > subunit beta (3); Cellular respiration > oxidative phosphorylation > ATP synthase complex > peripheral MF1 subcomplex > subunit gamma (2); Cellular respiration > oxidative phosphorylation > ATP synthase complex > peripheral MF1 subcomplex > subunit delta/OSCP (1); Cellular respiration > oxidative phosphorylation > ATP synthase complex > peripheral MF1 subcomplex > subunit delta_ (2); Cellular respiration > oxidative phosphorylation > ATP synthase complex > peripheral MF1 subcomplex > subunit epsilon (3)

Cellular respiration > oxidative phosphorylation > ATP synthase complex > peripheral MF1 subcomplex > subunit alpha (2):
LOC103650219, q6r987

Cellular respiration > oxidative phosphorylation > ATP synthase complex > peripheral MF1 subcomplex > subunit beta (3):
LOC100285442, LOC103651342, LOC542267

Cellular respiration > oxidative phosphorylation > ATP synthase complex > peripheral MF1 subcomplex > subunit gamma (2):
LOC100274172, LOC103632677

Cellular respiration > oxidative phosphorylation > ATP synthase complex > peripheral MF1 subcomplex > subunit delta/OSCP (1):
- LOC100282837 (ATP synthase subunit O mitochondrial)

Cellular respiration > oxidative phosphorylation > ATP synthase complex > peripheral MF1 subcomplex > subunit delta_ (2):
LOC100281167, LOC100191627

Cellular respiration > oxidative phosphorylation > ATP synthase complex > peripheral MF1 subcomplex > subunit epsilon (3):
- LOC100283198 (uncharacterized LOC100283198)
- LOC542589 (mitochondrial F1F0 ATP synthase epsilon subunit)
- Zm00001d046669
